# Protein biosynthesis > organelle machinery > plastidial ribosome > large ribosomal subunit proteome > component psRPL13

Organism: Cucumis sativus L.
Source: MapMan bin assignment (PLAZA 5.0)

Genes assigned to this bin (1):
- CsaV3_4G032830

Identifier: 17.7.2.1.11
Parent bin: Protein biosynthesis > organelle machinery > plastidial ribosome > large ribosomal subunit proteome
